Organism: Flavihumibacter solisilvae. Proteins placed by automatic annotation (unreviewed entries).

Sub-pathway: N(2)-acetyl-L-ornithine from L-glutamate
Step 2 of 4: acetylglutamate kinase (EC 2.7.2.8). Genes: argB (OI18_21065, A0A0C1KYF0)
  N-acetyl-L-glutamate + ATP = N-acetyl-L-glutamyl 5-phosphate + ADP [RHEA:14629]
Step 3 of 4: N-acetyl-gamma-glutamyl-phosphate reductase (EC 1.2.1.38). Genes: argC (OI18_21050, A0A0C1IQI7)
  N-acetyl-L-glutamate 5-semialdehyde + phosphate + NADP(+) = N-acetyl-L-glutamyl 5-phosphate + NADPH + H(+) [RHEA:21588]

Sub-pathway: carbamoyl phosphate from bicarbonate
Step 1 of 1: carbamoyl-phosphate synthase (glutamine-hydrolyzing) (EC 6.3.5.5). Genes: carA (OI18_16505, A0A0C1ISF9)
  hydrogencarbonate + L-glutamine + 2 ATP + H2O = carbamoyl phosphate + L-glutamate + 2 ADP + phosphate + 2 H(+) [RHEA:18633]
  L-glutamine + H2O = L-glutamate + NH4(+) [RHEA:15889]

Sub-pathway: L-arginine from L-ornithine and carbamoyl phosphate
Step 3 of 3: argininosuccinate lyase (EC 4.3.2.1). Genes: argH (OI18_21075, A0A0C1IQJ2)
  2-(N(omega)-L-arginino)succinate = fumarate + L-arginine [RHEA:24020]

Not placed at a step:
Member: N-succinylornithine carbamoyltransferase (EC 2.1.3.11). Genes: argF' (OI18_21060, A0A0C1KZM8)
  N(2)-succinyl-L-ornithine + carbamoyl phosphate = N(2)-succinyl-L-citrulline + phosphate + H(+) [RHEA:25884]
Other members. Genes: OI18_21045 (A0A0C1LB37)

Pathway: L-arginine biosynthesis (amino-acid biosynthesis) in Flavihumibacter solisilvae.
